Lipid IV(A) biosynthesis in Rhizobium esperanzae

Class: Glycolipid biosynthesis. Proteins placed by automatic annotation (unreviewed entries).

Sub-pathway: lipid IV(A) from (3R)-3-hydroxytetradecanoyl-[acyl-carrier-protein] and UDP-N-acetyl-alpha-D-glucosamine
Step 1 of 6: acyl-[acyl-carrier-protein]--UDP-N-acetylglucosamine O-acyltransferase (EC 2.3.1.129). Genes: lpxA (GGE15_000463, A0A7W6UFM8)
  a (3R)-hydroxyacyl-[ACP] + UDP-N-acetyl-alpha-D-glucosamine = a UDP-3-O-[(3R)-3-hydroxyacyl]-N-acetyl-alpha-D-glucosamine + holo-[ACP] [RHEA:67812]
Step 2 of 6: UDP-3-O-acyl-N-acetylglucosamine deacetylase (EC 3.5.1.108). Genes: lpxC (GGE15_002821, A0A7W6UJV8)
  a UDP-3-O-[(3R)-3-hydroxyacyl]-N-acetyl-alpha-D-glucosamine + H2O = a UDP-3-O-[(3R)-3-hydroxyacyl]-alpha-D-glucosamine + acetate [RHEA:67816]
Step 6 of 6: tetraacyldisaccharide 4'-kinase (EC 2.7.1.130). Genes: lpxK (GGE15_001855, A0A7W6UJS2)
  a lipid A disaccharide + ATP = a lipid IVA + ADP + H(+) [RHEA:67840]
